A KEGG organism pathway
Organism: Aspergillus chevalieri (Eukaryotes > Fungi > Ascomycetes > Eurotiomycetes)
Derived from the reference map by orthology, which does not show that the pathway is active here.
Only part of this genome's gene assignments is listed here.

Reactions:
- 2-Aminoethylphosphonate => CMP-2-aminoethylphosphonate. CTP + 2-Aminoethylphosphonate <=> Diphosphate + CMP-2-aminoethylphosphonate (R04247, EC 2.7.7.14). Catalysed by ethanolamine-phosphate cytidylyltransferase: ACHE_20410A.
- CMP-2-aminoethylphosphonate => Diacylglyceryl-2-aminoethylphosphonate. CMP-2-aminoethylphosphonate + 1,2-Diacyl-sn-glycerol <=> CMP + Diacylglyceryl-2-aminoethylphosphonate (R04920, EC 2.7.8.1). Catalysed by ethanolaminephosphotransferase: ACHE_60620S, ACHE_70411S.
- N-Trimethyl-2-aminoethylphosphonate => CMP-N-trimethyl-2-aminoethylphosphonate. CTP + N-Trimethyl-2-aminoethylphosphonate <=> Diphosphate + CMP-N-trimethyl-2-aminoethylphosphonate (R02590, EC 2.7.7.15). Catalysed by choline-phosphate cytidylyltransferase: ACHE_30952A.
- 2-Aminoethylphosphonate => (2-Amino-1-hydroxyethyl)phosphonate. 2-Aminoethylphosphonate + 2-Oxoglutarate + Oxygen <=> (2-Amino-1-hydroxyethyl)phosphonate + Succinate + CO2 (R10724, EC 1.14.11.46). Catalysed by 2-aminoethylphosphonate dioxygenase: ACHE_70898S.

Name of this pathway: Phosphonate and phosphinate metabolism - Aspergillus chevalieri
KEGG pathway ache00440
Class: Metabolism > Metabolism of other amino acids
